A KEGG organism pathway
Organism: Helcococcus ovis (Prokaryotes > Bacteria > other Bacillota > Helcococcus)
Derived from the reference map by orthology, which does not show that the pathway is active here.

## Reactions
- Propanoyl phosphate <=> Propanoyl-CoA. Propanoyl-CoA + Orthophosphate <=> Propanoyl phosphate + CoA (R00921, EC 2.3.1.8). Catalysed by phosphate acetyltransferase: pta (EQF90_008200).
- 2-Oxobutanoate <=> Propanoyl-CoA. 2-Oxobutanoate + CoA <=> Propanoyl-CoA + Formate (R06987, EC 2.3.1.54). Catalysed by formate C-acetyltransferase: pflB (EQF90_000835).
- Enzyme N6-(dihydrolipoyl)lysine => Enzyme N6-(lipoyl)lysine. Enzyme N6-(dihydrolipoyl)lysine + NAD+ <=> Enzyme N6-(lipoyl)lysine + NADH + H+ (R07618, EC 1.8.1.4). Catalysed by dihydrolipoyl dehydrogenase: lpdA (EQF90_007560).
- Propanoate <=> Propanoyl phosphate. ATP + Propanoate <=> ADP + Propanoyl phosphate (R01353, EC 2.7.2.1). Catalysed by acetate kinase: EQF90_003385.
- 2-Hydroxybutanoic acid <=> 2-Oxobutanoate. 2-Hydroxybutanoic acid + NAD+ <=> 2-Oxobutanoate + NADH + H+ (R01000, EC 1.1.1.27). Catalysed by L-lactate dehydrogenase: EQF90_003735.

Name of this pathway: Propanoate metabolism - Helcococcus ovis
KEGG pathway hov00640
Class: Metabolism > Carbohydrate metabolism
